Pathway: Lysosome - Flavihumibacter rivuli
KEGG pathway flv04142
Organism: Flavihumibacter rivuli (Prokaryotes > Bacteria > Bacteroidota > Flavihumibacter)
The steps and any description are KEGG's general ones. This genome's genes are matched to them by orthology.
Only part of this genome's gene assignments is listed here.
Class: Cellular Processes > Transport and catabolism

Genes
* KJS94_15340: glucosylceramidase [K01201; EC 3.2.1.45]
* KJS94_11265: N(4)-(beta-N-acetylglucosaminyl)-L-asparaginase [K01444; EC 3.5.1.26]
* KJS94_02250: hexosaminidase [K12373; EC 3.2.1.52]
* KJS94_04085: hexosaminidase [K12373; EC 3.2.1.52]
* KJS94_05830: hexosaminidase [K12373; EC 3.2.1.52]
